A KEGG organism pathway
Organism: Acetobacter pomorum (Prokaryotes > Bacteria > Alphaproteobacteria > Acetobacter)
The steps and any description are KEGG's general ones. This genome's genes are matched to them by orthology.
Only part of this genome's gene assignments is listed here.

Reactions:
* L-Methionine => S-Adenosyl-L-methionine. Orthophosphate + Diphosphate + S-Adenosyl-L-methionine <=> ATP + L-Methionine + H2O (R00177, EC 2.5.1.6). Catalysed by S-adenosylmethionine synthetase: CPF11_05875.
* 3-Dehydroshikimate => 3,5-Dehydroshikimate. 3-Dehydroshikimate + NADP+ <=> 3,5-Dehydroshikimate + NADPH + H+ (R12885, EC 1.1.1.25). Catalysed by shikimate dehydrogenase: CPF11_03090.

The pathway described above: Biosynthesis of various plant secondary metabolites - Acetobacter pomorum
KEGG pathway apom00999
Class: Metabolism > Biosynthesis of other secondary metabolites
